Organism: Tarenaya hassleriana
Source: MapMan bin assignment (PLAZA 5.0)

Genes assigned to this bin (2):
- THA.LOC104798558
- THA.LOC104814352

MapMan bin: Nucleotide metabolism > purines > ribonucleotide (RN) anabolism > bifunctional 5-aminoimidazole-4-carboxamide RN transformylase and IMP cyclohydrolase
Identifier: 6.1.1.9
Parent bin: Nucleotide metabolism > purines > ribonucleotide (RN) anabolism
